Pathway: Two-component system - Candidatus Tokpelaia hoelldoblerii
KEGG pathway thd02020
Organism: Candidatus Tokpelaia hoelldoblerii (Prokaryotes > Bacteria > Alphaproteobacteria > Tokpelaia)
The steps and any description are KEGG's general ones. This genome's genes are matched to them by orthology.
Class: Environmental Information Processing > Signal transduction

Interactions and regulation (reference wiring, genes placed by orthology)
- Key: -> activation, -| inhibition, => induced expression, =| repressed expression, --- binding, -+- dissociation, ..> indirect effect, -/- lost interaction, ... state change.
- Potassium cation is linked to BHV28_11930 [envZ] (relation type not given)
- BHV28_11930 [envZ] -> BHV28_11920 [ompR] (phosphorylation)
- glnD -> glnB
- Nitrogen is linked to ntrY (relation type not given)
- ntrY -> BHV28_07330 [ntrX] (phosphorylation)
- BHV28_01430 [chvG] -> BHV28_01420 [chvI] (phosphorylation)
- BHV28_06030 [divK] -> BHV28_08020 [pleC]
- BHV28_06030 [divK] -| BHV28_07920 [cckA] (indirect effect)
- BHV28_07920 [cckA] -> BHV28_04790 [chpT] (phosphorylation)
- BHV28_04790 [chpT] -| BHV28_07040 [cpdR] (phosphorylation)
- BHV28_04790 [chpT] -> ctrA (phosphorylation)
- BHV28_10230 [regB] -> BHV28_10220 [regA] (phosphorylation)
- BHV28_10220 [regA] => BHV28_08220 [CYC]; BHV28_12150 [UQCRFS1]; BHV28_12140 [CYTB]; BHV28_12130 [CYC1]

Genes
- pstS (BHV28_15640): Phosphate binding protein [K02040]
- BHV28_09240: Acid phosphatase [K09474; EC 3.1.3.2]
- BHV28_11930: Two component sensor histidine kinase [K07638; EC 2.7.13.3]
- BHV28_11920: Chemotaxis protein CheY [K07659]
- degP (BHV28_12970): Protease Do [K04771; EC 3.4.21.107]
- BHV28_13490: Protease Do [K04771; EC 3.4.21.107]
- flaA2 (BHV28_02340): Flagellin A [K02406]
- motA (BHV28_02190): Lateral flagellar motor protein MotA [K02556]
- ctaA (BHV28_07680): Heme A synthase [K02259; EC 1.17.99.9]
- dnaA (BHV28_11670): Chromosomal replication initiator protein DnaA [K02313]
- BHV28_01430: Histidine kinase [K14980; EC 2.7.13.3]
- BHV28_01420: Transcriptional regulator [K14981]
- BHV28_03350: Citrate:succinate antiporter [K09477]
- narG (BHV28_10580): Nitrate reductase alpha subunit [K00370; EC 1.7.5.1, 1.7.99.-]
- narH (BHV28_10590): NarH respiratory nitrate reductase beta subunit [K00371; EC 1.7.5.1, 1.7.99.-]
- narI (BHV28_10610): Respiratory nitrate reductase gamma subunit [K00374; EC 1.7.5.1, 1.7.99.-]
- narJ (BHV28_10600): Nitrate reductase molybdenum cofactor assembly chaperone [K00373]
- BHV28_12080: Secreted pili protein involved in motility and biofilm formation [K27078]
- BHV28_12110: Secreted pili protein involved in motility and biofilm formation [K27078]
- BHV28_12100: Fimbrial chaperone [K07346]
- csuD (BHV28_12090): Putative outer membrane usher protein YehB [K07347]
- glnD (BHV28_04620): Bifunctional uridylyltransferase/uridylyl-removing enzyme [K00990; EC 2.7.7.59]
- glnB (BHV28_05020): Nitrogen regulatory protein P-II [K04751]
- glnA (BHV28_14340): Glutamine synthetase [K01915; EC 6.3.1.2]
- glnA (BHV28_05030): Glutamine synthetase [K01915; EC 6.3.1.2]
- ntrY (BHV28_07320): Nitrogen regulation protein [K13598; EC 2.7.13.3]
- BHV28_07330: Two component sigma54-specific transcriptional regulator, Fis family [K13599]
- dctA (BHV28_12800): C4-dicarboxylate transport protein [K11103]
- BHV28_08020: PAS domain S-box-containing protein [K07716; EC 2.7.13.3]
- BHV28_06030: Response regulator receiver [K11443]
- BHV28_07920: Histidine kinase [K13587; EC 2.7.13.3]
- BHV28_04790: Hypothetical protein [K13588]
- ctrA (BHV28_04770): Cell cycle response regulator CtrA [K13584]
- BHV28_07040: Two-component response regulator receiver domain [K13589]
- gltL (BHV28_05290): Glutamate/aspartate transport ATP-binding protein [K10004; EC 7.4.2.1]
- gltK (BHV28_05300): Glutamate/aspartate transport system permease protein [K10002]
- gltJ1 (BHV28_05310): Glutamate/aspartate ABC transporter permease protein GltJ [K10003]
- BHV28_05320: Hypothetical protein [K10001]
- BHV28_10230: Two component sensory histidine kinase [K15011; EC 2.7.13.3]
- BHV28_10220: Two component response regulator [K15012]
- BHV28_12150: Ubiquinol-cytochrome c reductase iron-sulfur subunit [K00411; EC 7.1.1.8]
- BHV28_12140: Cytochrome b [K00412]
- BHV28_12130: Cytochrome c1 [K00413]
- BHV28_08220: Cytochrome c class I (precursor) [K08738]
- BHV28_05250: TolC family type I secretion outer membrane protein [K12340]
